External stimuli response > pathogen > effector-triggered immunity (ETI) network > RIN4-RPM1 immune signalling
Coffea canephora, MapMan bin assignment (PLAZA 5.0)

Identifier: 26.9.2.2
Parent bin: External stimuli response > pathogen > effector-triggered immunity (ETI) network
Child terms with annotated genes: External stimuli response > pathogen > effector-triggered immunity (ETI) network > RIN4-RPM1 immune signalling > CC-NLR-type effector receptor (RPM1) (2); External stimuli response > pathogen > effector-triggered immunity (ETI) network > RIN4-RPM1 immune signalling > RPM1-interacting factor (RIN4) (3); External stimuli response > pathogen > effector-triggered immunity (ETI) network > RIN4-RPM1 immune signalling > RIN4-protein kinase (RIPK) (2); External stimuli response > pathogen > effector-triggered immunity (ETI) network > RIN4-RPM1 immune signalling > RIN4-regulatory factor (GCN4) (1)

External stimuli response > pathogen > effector-triggered immunity (ETI) network > RIN4-RPM1 immune signalling > CC-NLR-type effector receptor (RPM1) (2):
Cc00_g34000 Cc05_g01650

External stimuli response > pathogen > effector-triggered immunity (ETI) network > RIN4-RPM1 immune signalling > RPM1-interacting factor (RIN4) (3):
- Cc01_g16790
- Cc03_g08120
- Cc09_g01050

External stimuli response > pathogen > effector-triggered immunity (ETI) network > RIN4-RPM1 immune signalling > RIN4-protein kinase (RIPK) (2):
Cc04_g01240 Cc06_g12210

External stimuli response > pathogen > effector-triggered immunity (ETI) network > RIN4-RPM1 immune signalling > RIN4-regulatory factor (GCN4) (1):
Cc07_g06650
